Protein modification > cysteine disulfide formation > mitochondrion > sulfhydryl oxidase (ERV1)
Citrus clementina, MapMan bin assignment (PLAZA 5.0)

Identifier: 18.12.3.1
Parent bin: Protein modification > cysteine disulfide formation > mitochondrion

Genes assigned to this bin (1):
- LOC18033799 (FAD-linked sulfhydryl oxidase ERV1)
